Pathway: Benzoate degradation - Cycloclasticus zancles
KEGG pathway cza00362
Organism: Cycloclasticus zancles (Prokaryotes > Bacteria > other Gammaproteobacteria > Cycloclasticus)
The steps and any description are KEGG's general ones. This genome's genes are matched to them by orthology.
Class: Metabolism > Xenobiotics biodegradation and metabolism

Catechol meta-cleavage, catechol => acetyl-CoA / 4-methylcatechol => propanoyl-CoA (module M00569, complete in this genome)
1. Catechol => 2-Hydroxymuconate semialdehyde. Catechol + Oxygen <=> 2-Hydroxymuconate semialdehyde (R00816, EC 1.13.11.2). Catalysed by catechol 2,3-dioxygenase: xylE2 (CYCME_2113), xylE (CYCME_2106).
2. 2-Hydroxymuconate semialdehyde => 2-Hydroxymuconate. 2-Hydroxymuconate semialdehyde + NAD+ + H2O <=> 2-Hydroxymuconate + NADH + H+ (R02762, EC 1.2.1.85). Catalysed by aminomuconate-semialdehyde/2-hydroxymuconate-6-semialdehyde dehydrogenase: CYCME_2104, CYCME_0670.
3. 2-Hydroxymuconate <=> gamma-Oxalocrotonate (R03966, EC 5.3.2.6). Catalysed by 4-oxalocrotonate tautomerase: CYCME_2099.
4. gamma-Oxalocrotonate => 2-Hydroxy-2,4-pentadienoate. gamma-Oxalocrotonate <=> 2-Hydroxy-2,4-pentadienoate + CO2 (R02602, EC 4.1.1.77). Catalysed by 2-oxo-3-hexenedioate decarboxylase: CYCME_2100.
* Alternative to steps 2-4: 2-Hydroxymuconate semialdehyde => 2-Hydroxy-2,4-pentadienoate. 2-Hydroxy-2,4-pentadienoate + Formate <=> 2-Hydroxymuconate semialdehyde + H2O (R02604, EC 3.7.1.9). Catalysed by 2-hydroxymuconate-semialdehyde hydrolase: CYCME_0664, CYCME_0226, CYCME_2092.
5. 2-Hydroxy-2,4-pentadienoate => 4-Hydroxy-2-oxopentanoate. 2-Hydroxy-2,4-pentadienoate + H2O <=> 4-Hydroxy-2-oxopentanoate (R02601, EC 4.2.1.80). Catalysed by 2-keto-4-pentenoate hydratase: CYCME_0254; 2-oxopent-4-enoate/cis-2-oxohex-4-enoate hydratase: CYCME_2103.
6. 4-Hydroxy-2-oxopentanoate => Pyruvate + Acetaldehyde. Acetaldehyde + Pyruvate <=> 4-Hydroxy-2-oxopentanoate (R00750, EC 4.1.3.39). Catalysed by 4-hydroxy-2-oxovalerate/4-hydroxy-2-oxohexanoate aldolase: lapG (CYCME_0969), dmpG (CYCME_2101).
7. Acetaldehyde <=> Acetyl-CoA. Acetaldehyde + CoA + NAD+ <=> Acetyl-CoA + NADH + H+ (R00228, EC 1.2.1.10). Catalysed by acetaldehyde/propanal dehydrogenase: nahO (CYCME_0970), CYCME_2102.
8. New starting compound: 4-Methylcatechol => 2-Hydroxy-5-methyl-cis,cis-muconic semialdehyde. 4-Methylcatechol + Oxygen <=> 2-Hydroxy-5-methyl-cis,cis-muconic semialdehyde (R05295, EC 1.13.11.2). Catalysed by catechol 2,3-dioxygenase: xylE2, xylE.
9. 2-Hydroxy-5-methyl-cis,cis-muconic semialdehyde => 2-Hydroxy-5-methyl-cis,cis-muconate. 2-Hydroxy-5-methyl-cis,cis-muconic semialdehyde + NAD+ + H2O <=> 2-Hydroxy-5-methyl-cis,cis-muconate + NADH + H+ (R05353, EC 1.2.1.85). Catalysed by aminomuconate-semialdehyde/2-hydroxymuconate-6-semialdehyde dehydrogenase: CYCME_2104, CYCME_0670.
10. 2-Hydroxy-5-methyl-cis,cis-muconate <=> 2-Oxo-5-methyl-cis-muconate (R05389, EC 5.3.2.6). Catalysed by 4-oxalocrotonate tautomerase: CYCME_2099.
11. 2-Oxo-5-methyl-cis-muconate => 2-Hydroxy-cis-hex-2,4-dienoate. 2-Oxo-5-methyl-cis-muconate <=> 2-Hydroxy-cis-hex-2,4-dienoate + CO2 (R05374, EC 4.1.1.77). Catalysed by 2-oxo-3-hexenedioate decarboxylase: CYCME_2100.
* Alternative to steps 9-11: 2-Hydroxy-5-methyl-cis,cis-muconic semialdehyde => 2-Hydroxy-cis-hex-2,4-dienoate. 2-Hydroxy-5-methyl-cis,cis-muconic semialdehyde + H2O <=> Formate + 2-Hydroxy-cis-hex-2,4-dienoate (R05865, EC 3.7.1.9). Catalysed by 2-hydroxymuconate-semialdehyde hydrolase: CYCME_0664, CYCME_0226, CYCME_2092.
12. 2-Hydroxy-cis-hex-2,4-dienoate => 4-Hydroxy-2-oxohexanoic acid. 2-Hydroxy-cis-hex-2,4-dienoate + H2O <=> 4-Hydroxy-2-oxohexanoic acid (R05864, EC 4.2.1.132). Catalysed by 2-oxopent-4-enoate/cis-2-oxohex-4-enoate hydratase: CYCME_2103.
13. 4-Hydroxy-2-oxohexanoic acid => Pyruvate + Propanal. Propanal + Pyruvate <=> 4-Hydroxy-2-oxohexanoic acid (R05298, EC 4.1.3.43). Catalysed by 4-hydroxy-2-oxovalerate/4-hydroxy-2-oxohexanoate aldolase: lapG, dmpG.
14. Propanal => Propanoyl-CoA. Propanal + NAD+ + CoA <=> Propanoyl-CoA + NADH + H+ (R09097, EC 1.2.1.87). Catalysed by acetaldehyde/propanal dehydrogenase: nahO, CYCME_2102.

Benzene degradation, benzene => catechol (module M00548, complete in this genome)
1. Benzene => Phenol. Benzene + Oxygen + NADH + H+ <=> Phenol + NAD+ + H2O (R10042, EC 1.14.13.244). Catalysed by phenol/toluene 2-monooxygenase (NADH) P3/A3: CYCME_2109; phenol/toluene 2-monooxygenase (NADH) P1/A1: CYCME_2111; phenol/toluene 2-monooxygenase (NADH) P2/A2: CYCME_2110; phenol/toluene 2-monooxygenase (NADH) P4/A4: CYCME_2108; phenol/toluene 2-monooxygenase (NADH) P5/A5: CYCME_2107; phenol/toluene 2-monooxygenase (NADH) P0/A0: CYCME_2112.
2. Phenol => Catechol. Phenol + Oxygen + NADH + H+ <=> Catechol + NAD+ + H2O (R10043, EC 1.14.13.244). Catalysed by phenol/toluene 2-monooxygenase (NADH) P3/A3: CYCME_2109; phenol/toluene 2-monooxygenase (NADH) P1/A1: CYCME_2111; phenol/toluene 2-monooxygenase (NADH) P2/A2: CYCME_2110; phenol/toluene 2-monooxygenase (NADH) P4/A4: CYCME_2108; phenol/toluene 2-monooxygenase (NADH) P5/A5: CYCME_2107; phenol/toluene 2-monooxygenase (NADH) P0/A0: CYCME_2112.

Further reactions
* 3-Oxoadipyl-CoA => Succinyl-CoA + Acetyl-CoA. Succinyl-CoA + Acetyl-CoA <=> CoA + 3-Oxoadipyl-CoA (R00829, EC 2.3.1.16). Catalysed by acetyl-CoA acyltransferase: CYCME_1222, CYCME_1899.
* 2-Carboxy-2,5-dihydro-5-oxofuran-2-acetate <=> 2-Oxo-2,3-dihydrofuran-5-acetate. 2-Carboxy-2,5-dihydro-5-oxofuran-2-acetate <=> 2-Oxo-2,3-dihydrofuran-5-acetate + CO2 (R03470, EC 4.1.1.44). Catalysed by 4-carboxymuconolactone decarboxylase: pcaC (CYCME_1154).
* 3-Hydroxypimeloyl-CoA => 3-Oxopimeloyl-CoA. 3-Hydroxypimeloyl-CoA + NAD+ <=> 3-Oxopimeloyl-CoA + NADH + H+ (R05305, EC 1.1.1.35). Catalysed by 3-hydroxyacyl-CoA dehydrogenase: CYCME_1900.
* 3-Oxopimeloyl-CoA => Glutaryl-CoA. 3-Oxopimeloyl-CoA + CoA <=> Glutaryl-CoA + Acetyl-CoA (R05586, EC 2.3.1.16). Catalysed by acetyl-CoA acyltransferase: CYCME_1222, CYCME_1899.
* Acetoacetyl-CoA => Acetyl-CoA. 2 Acetyl-CoA <=> CoA + Acetoacetyl-CoA (R00238, EC 2.3.1.16, 2.3.1.9). Catalysed by acetyl-CoA C-acetyltransferase: CYCME_1195, CYCME_2228; acetyl-CoA acyltransferase: CYCME_1222, CYCME_1899.
* Glutaconyl-1-CoA => Crotonoyl-CoA. Glutaconyl-1-CoA <=> Crotonoyl-CoA + CO2 (R03028, EC 1.3.8.6, 7.2.4.5). Catalysed by carboxybiotin decarboxylase: oadB (CYCME_1869).
* 2,3-Dihydroxybenzoate => 3-Carboxy-2-hydroxymuconate semialdehyde. 2,3-Dihydroxybenzoate + Oxygen <=> 3-Carboxy-2-hydroxymuconate semialdehyde (R01507, EC 1.13.11.14). Catalysed by 2,3-dihydroxy-p-cumate/2,3-dihydroxybenzoate 3,4-dioxygenase: CYCME_0541.
* 3-Sulfocatechol => 2-Hydroxymuconate. 3-Sulfocatechol + Oxygen + H2O <=> 2-Hydroxymuconate + Sulfite (R07795, EC 1.13.11.2). Catalysed by catechol 2,3-dioxygenase: xylE2, xylE.
* Benzoate => (1R,6S)-1,6-Dihydroxycyclohexa-2,4-diene-1-carboxylate. Benzoate + NADH + H+ + Oxygen <=> (1R,6S)-1,6-Dihydroxycyclohexa-2,4-diene-1-carboxylate + NAD+ (R05621, EC 1.14.12.10). Catalysed by benzoate/toluate 1,2-dioxygenase subunit alpha: CYCME_1636, CYCME_2119; benzoate/toluate 1,2-dioxygenase subunit beta: CYCME_1635, CYCME_2118, CYCME_0229.
* (1R,6S)-1,6-Dihydroxycyclohexa-2,4-diene-1-carboxylate => Catechol. (1R,6S)-1,6-Dihydroxycyclohexa-2,4-diene-1-carboxylate + NAD+ <=> Catechol + NADH + CO2 + H+ (R00813, EC 1.3.1.25). Catalysed by dihydroxycyclohexadiene carboxylate dehydrogenase: benD (CYCME_2563).
* Benzoate => (1R,6S)-1,6-Dihydroxycyclohexa-2,4-diene-1-carboxylate. Benzoate + NADPH + H+ + Oxygen <=> (1R,6S)-1,6-Dihydroxycyclohexa-2,4-diene-1-carboxylate + NADP+ (R05622, EC 1.14.12.10). Catalysed by benzoate/toluate 1,2-dioxygenase subunit alpha: CYCME_1636, CYCME_2119; benzoate/toluate 1,2-dioxygenase subunit beta: CYCME_1635, CYCME_2118, CYCME_0229.

Modules complete in this genome
* Benzene degradation, benzene => catechol (M00548)
* Catechol meta-cleavage, catechol => acetyl-CoA / 4-methylcatechol => propanoyl-CoA (M00569)
